Organism: Rattus norvegicus (translated from human by orthology)
Evidence: text mining, prediction, high-throughput screens or automatic expansion of pathway diagrams; not curated as such by hand

Text-mined or predicted regulation:
Transcription factors without a cited paper, each regulates transcription of [this gene product]: E2f4, Ets1, Gata2 [PAZAR, DoRothEA confidence D]

Target: Spata4
Identifier: M0RCM3